Target: Efna5
Organism: Mus musculus (translated from human by orthology)
Identifier: O08543
Protein name: Ephrin-A5

Regulation collected from pathway and interaction resources:
- Epha3 acts on Efna5 [BioGRID, CellCall, CellPhoneDB, HINT, HPMR, HPRD, PhosphoPoint, Wang; PMID 22242939, 9245480, 19823572, 25993310, 33961781, 9195962, 9330863, 9751130]
- Epha4 (Ephrin type-A receptor 4) acts on Efna5 [CellCall, DIP, HINT, HPMR, HPRD, IntAct, PhosphoPoint, Ramilowski2015, Wang; PMID 9330863, 19836338, 23812375, 23959867, 33961781, 8755474]
- Epha2 (Ephrin type-A receptor 2) acts on Efna5 [CellCall, DIP, HINT, HPRD, IntAct, PhosphoPoint, Ramilowski2015; PMID 9330863, 20228801, 20505120, 33961781, 9245480]
- Epha5 acts on Efna5 [CellCall, HPMR, HPRD, PhosphoPoint, Wang; PMID 9330863, 10531456]
- Epha8 (Ephrin type-A receptor 8) acts on Efna5 [CellCall, HPMR, HPRD, PhosphoPoint, Ramilowski2015, Wang; PMID 9330863, 11416136]
- Epha7 (Ephrin type-A receptor 7) acts on Efna5 [BioGRID, CellCall, HPRD, PhosphoPoint, Ramilowski2015, Wang; PMID 10366629]
- Ephb1 (Ephrin type-B receptor 1) acts on Efna5 [HPRD, PhosphoPoint; PMID 9245480]
- Ephb2 (Ephrin type-B receptor 2) acts on Efna5 [HPRD, PhosphoPoint, Ramilowski2015; PMID 15107857]
- Itgb1 (Integrin beta-1) acts on Efna5 [Cellinker; PMID 11032807]
- Signalling regulators without a cited paper, each acts on Efna5: Ephb6 [Ramilowski2015]
- Ascl1 (Achaete-scute homolog 1) induces transcription of Efna5 [Pavlidis2021; PMID 28614915]
- E2f6 (Transcription factor E2F6) induces transcription of Efna5 [HTRI, HTRIdb, DoRothEA confidence D; PMID 12909625]
- Foxp3 (Forkhead box protein P3) regulates transcription of Efna5 [HTRIdb; PMID 20554955]
- Msx2 (Homeobox protein MSX-2) induces transcription of Efna5 [ExTRI, NTNU.Curated; PMID 23425387]
- Binding partners, no direction known: Abl1 [DOMINO, SPIKE; PMID 17474147]; Rhcg [HuRI, IntAct; PMID 32296183]